Inflammatory mediator regulation of TRP channels - Odocoileus virginianus (white-tailed deer)
KEGG pathway ovr04750
Organism: Odocoileus virginianus (white-tailed deer) (Eukaryotes > Animals > Mammals > Artiodactyla)
Genes are placed on KEGG's reference pathway by orthology. The organism may not use every step.
Class: Organismal Systems > Sensory system

Interactions and regulation (reference wiring, genes placed by orthology):
Key: -> activation, -| inhibition, => induced expression, =| repressed expression, --- binding, -+- dissociation, ..> indirect effect, -/- lost interaction, ... state change.
Prostaglandin E2 -> PTGER2/PTGER4
PTGER2/PTGER4 -> GNAS/110145035 [GNAS]
GNAS/110145035 [GNAS] -> ADCY1 group (ADCY1, ADCY2, ADCY3, ADCY4, ADCY5, ADCY6, ADCY7, ADCY8, ADCY9)
ADCY1 group -> 3',5'-Cyclic AMP
3',5'-Cyclic AMP -> PRKACB/PRKACA
PRKACB/PRKACA -> TRPV1 (phosphorylation)
PRKACB/PRKACA -> TRPV4 (indirect effect)
PRKACB/PRKACA -| TRPM8 (indirect effect)
Serotonin -> HTR2C/HTR2A
HTR2C/HTR2A -> 110145442 [GNAQ]
110145442 [GNAQ] -> PLA2G4A group (PLA2G4A, PLA2G4F, PLA2G4E, PLA2G4D, PLA2G4B, PLA2G6); PLCB2 group (PLCB2, PLCB1, PLCB3, PLCB4)
PLA2G4A group -> Arachidonate
PLCB2 group -> D-myo-Inositol 1,4,5-trisphosphate; Diacylglycerol
D-myo-Inositol 1,4,5-trisphosphate -> ITPR1/ITPR2/ITPR3
Diacylglycerol -> PRKCE
PRKCE -> PPP1CB/110145009 [PPP1C]; TRPV1
PRKCE -> TRPA1 (phosphorylation)
PPP1CB/110145009 [PPP1C] -| TRPM8 (dephosphorylation)
KNG1 -> BDKRB1/BDKRB2
BDKRB1/BDKRB2 -> 110145442 [GNAQ]
PLA2G4A group -> Arachidonate/(5Z,7E,9E,14Z,17Z)-Icosapentaenoate; Lysophospholipid
Arachidonate/(5Z,7E,9E,14Z,17Z)-Icosapentaenoate -| TRPM8
Lysophospholipid -> TRPM8
5,6-EET/8,9-EET -> TRPV4
F2RL1 -> 110145442 [GNAQ]
Diacylglycerol -> PRKCA group (PRKCA, PRKCB, PRKCG, PRKCD, PRKCE, PRKCH, PRKCQ)
PRKCA group -> TRPV4 (phosphorylation)
Histamine -> HRH1
HRH1 -> 110145442 [GNAQ]
ATP -> P2RY2
P2RY2 -> 110145442 [GNAQ]
Calcium cation -> PRKCE; TRPA1
12(S)-HPETE -> TRPV1
H+ -> TRPV1; ASIC1 group (ASIC1, ASIC2, ASIC3, ASIC4, ASIC5)
Calcium cation -> TRPV1; CALML6 group (CALML6, CALM2, CALM3, CALM1, 110150280 [CALM])
CALML6 group -> CAMK2A group (CAMK2A, CAMK2D, CAMK2B, CAMK2G)
CAMK2A group -> TRPV1 (phosphorylation)
Capsaicin -> TRPV1
12(S)-HPETE/15(S)-HPETE/5(S)-HETE -> TRPV1
Phorbol -> TRPV4
IL1B -> IL1R1/IL1RAP
IL1R1/IL1RAP -> MAP2K3/MAP2K6 (indirect effect)
MAP2K3/MAP2K6 -> MAPK14 group (MAPK14, MAPK13, MAPK11, MAPK12, MAPK9, MAPK10, MAPK8)
MAPK14 group -> TRPV1 (indirect effect)
Resiniferatoxin -> TRPV1
N-Arachidonyldopamine -> TRPV1
Anandamide -> TRPV1
Ethanol -> TRPV1
IGF1 -> TRPV2
(-)-Menthol -> TRPM8
Icilin -> TRPM8
1,8-Cineole -> TRPM8
Cinnamaldehyde -> TRPA1
Allyl isothiocyanate -> TRPA1
Allicin -> TRPA1
NGF -> NTRK1
NTRK1 -> PLCG1/PLCG2; PIK3CA group (PIK3CA, PIK3CD, PIK3R3, PIK3R2, PIK3R1)
PIK3CA group -> PRKCD
PRKCD -> SRC
SRC -> TRPV1 (phosphorylation)
TRPV1 -> TRPV1 (indirect effect)
PLCG1/PLCG2 -> Diacylglycerol; D-myo-Inositol 1,4,5-trisphosphate
PRKCE -> TRPV1 (phosphorylation)
Icilin -> TRPA1

Genes:
ALOX12 (110150098): arachidonate 12-lipoxygenase [K00458; EC 1.13.11.31]
110150170: arachidonate 12-lipoxygenase [K00458; EC 1.13.11.31]
PIK3CA (110128409): phosphatidylinositol-4,5-bisphosphate 3-kinase catalytic subunit alpha/beta/delta [K00922; EC 2.7.1.153]
PIK3CD (110133401): phosphatidylinositol-4,5-bisphosphate 3-kinase catalytic subunit alpha/beta/delta [K00922; EC 2.7.1.153]
PLCG1 (110122277): phosphatidylinositol phospholipase C, gamma-1 [K01116; EC 3.1.4.11]
CALML6 (110124980): LOW QUALITY PROTEIN: calmodulin-like protein 6 [K02183]
CALM2 (110134392): calmodulin-2 isoform X3 [K02183]
CALM3 (110139905): calmodulin-3 [K02183]
CALM1 (110141780): calmodulin-1 isoform X1 [K02183]
110150280: calmodulin-1 [K02183]
NGF (110125016): nerve growth factor, beta [K02582]
PIK3R3 (110127085): phosphoinositide-3-kinase regulatory subunit alpha/beta/delta [K02649]
PIK3R2 (110131686): phosphoinositide-3-kinase regulatory subunit alpha/beta/delta [K02649]
PIK3R1 (110151992): phosphoinositide-3-kinase regulatory subunit alpha/beta/delta [K02649]
PRKCA (110126191): classical protein kinase C alpha type [K02677; EC 2.7.11.13]
NTRK1 (110148705): neurotrophic tyrosine kinase receptor type 1 [K03176; EC 2.7.10.1]
KNG1 (110128178): kininogen [K03898]
BDKRB1 (110140585): bradykinin receptor B1 [K03915]
BDKRB2 (110140608): bradykinin receptor B2 [K03916]
HRH1 (110124173): histamine receptor H1 [K04149]
HTR2C (110128820): 5-hydroxytryptamine receptor 2 [K04157]
HTR2A (110141752): 5-hydroxytryptamine receptor 2 [K04157]
F2RL1 (110143134): coagulation factor II (thrombin) receptor-like 1 [K04234]
PTGER2 (110137205): prostaglandin E receptor 2 [K04259]
PTGER4 (110128725): prostaglandin E receptor 4 [K04261]
P2RY2 (110143187): P2Y purinoceptor 2 [K04269]
PRKACB (110135917): protein kinase A [K04345; EC 2.7.11.11]
PRKACA (110152813): protein kinase A [K04345; EC 2.7.11.11]
IL1R1 (110122377): (RefSeq) interleukin-1 receptor type 1 [K04386]
MAP2K3 (110151006): mitogen-activated protein kinase kinase 3 [K04432; EC 2.7.12.2]
MAP2K6 (110145173): mitogen-activated protein kinase kinase 6 [K04433; EC 2.7.12.2]
MAPK9 (110124700): mitogen-activated protein kinase 8/9/10 (c-Jun N-terminal kinase) [K04440; EC 2.7.11.24]
MAPK10 (110142760): mitogen-activated protein kinase 8/9/10 (c-Jun N-terminal kinase) [K04440; EC 2.7.11.24]
MAPK8 (110152500): mitogen-activated protein kinase 8/9/10 (c-Jun N-terminal kinase) [K04440; EC 2.7.11.24]
MAPK14 (110126246): p38 MAP kinase [K04441; EC 2.7.11.24]
MAPK13 (110126266): p38 MAP kinase [K04441; EC 2.7.11.24]
MAPK11 (110130173): p38 MAP kinase [K04441; EC 2.7.11.24]
MAPK12 (110130210): p38 MAP kinase [K04441; EC 2.7.11.24]
CAMK2A (110132203): calcium/calmodulin-dependent protein kinase (CaM kinase) II [K04515; EC 2.7.11.17]
CAMK2D (110142999): calcium/calmodulin-dependent protein kinase (CaM kinase) II [K04515; EC 2.7.11.17]
CAMK2B (110143203): calcium/calmodulin-dependent protein kinase (CaM kinase) II [K04515; EC 2.7.11.17]
CAMK2G (110151175): calcium/calmodulin-dependent protein kinase (CaM kinase) II [K04515; EC 2.7.11.17]
IL1B (110132571): interleukin 1 beta [K04519]
GNAS (110145034): guanine nucleotide-binding protein G(s) subunit alpha [K04632]
110145035: guanine nucleotide-binding protein G(s) subunit alpha [K04632]
110145442: guanine nucleotide-binding protein G(q) subunit alpha [K04634]
IL1RAP (110135437): interleukin 1 receptor accessory protein [K04723]
ASIC2 (110137177): acid-sensing ion channel 2 [K04828]
ASIC1 (110146999): acid-sensing ion channel 1 [K04829]
ASIC3 (110124638): acid-sensing ion channel 3 [K04830]
ASIC4 (110144725): acid-sensing ion channel 4 [K04831]
ASIC5 (110135295): acid-sensing ion channel 5 [K04832]
ITPR1 (110151444): inositol 1,4,5-triphosphate receptor type 1 [K04958]
ITPR2 (110138844): inositol 1,4,5-triphosphate receptor type 2 [K04959]
ITPR3 (110130147): inositol 1,4,5-triphosphate receptor type 3 [K04960]
TRPV2 (110136489): transient receptor potential cation channel subfamily V member 2 [K04971]
TRPV4 (110146216): transient receptor potential cation channel subfamily V member 4 [K04973]
TRPM8 (110137491): transient receptor potential cation channel subfamily M member 8 [K04983]
TRPA1 (110146459): transient receptor potential cation channel subfamily A member 1 [K04984]
TRPV1 (110129706): transient receptor potential cation channel subfamily V member 1 [K05222]
IGF1 (110129456): insulin-like growth factor 1 [K05459]
SRC (110136408): tyrosine-protein kinase Src [K05704; EC 2.7.10.2]
PLCB2 (110124038): phosphatidylinositol phospholipase C, beta [K05858; EC 3.1.4.11]
PLCB1 (110140950): phosphatidylinositol phospholipase C, beta [K05858; EC 3.1.4.11]
PLCB3 (110143609): phosphatidylinositol phospholipase C, beta [K05858; EC 3.1.4.11]
PLCB4 (110145719): phosphatidylinositol phospholipase C, beta [K05858; EC 3.1.4.11]
PLCG2 (110150980): phosphatidylinositol phospholipase C, gamma-2 [K05859; EC 3.1.4.11]
PRKCD (110125326): novel protein kinase C delta type [K06068; EC 2.7.11.13]
PPP1CB (110132775): serine/threonine-protein phosphatase PP1-beta catalytic subunit [K06269; EC 3.1.3.16]
110145009: serine/threonine-protein phosphatase PP1-gamma catalytic subunit [K06269; EC 3.1.3.16]
ADCY1 (110151950): adenylate cyclase 1 [K08041; EC 4.6.1.1]
ADCY2 (110132453): adenylate cyclase 2 [K08042; EC 4.6.1.1]
ADCY3 (110122844): adenylate cyclase 3 [K08043; EC 4.6.1.1]
ADCY4 (110129558): adenylate cyclase 4 [K08044; EC 4.6.1.1]
ADCY5 (110142129): adenylate cyclase 5 [K08045; EC 4.6.1.1]
ADCY6 (110133181): adenylate cyclase 6 [K08046; EC 4.6.1.1]
ADCY7 (110150599): adenylate cyclase 7 [K08047; EC 4.6.1.1]
ADCY8 (110125904): adenylate cyclase 8 [K08048; EC 4.6.1.1]
ADCY9 (110151852): adenylate cyclase 9 [K08049; EC 4.6.1.1]
PLA2G4A (110140707): cytosolic phospholipase A2 [K16342; EC 3.1.1.4]
PLA2G4F (110146115): cytosolic phospholipase A2 [K16342; EC 3.1.1.4]
PLA2G4E (110146118): cytosolic phospholipase A2 [K16342; EC 3.1.1.4]
PLA2G4D (110146123): cytosolic phospholipase A2 [K16342; EC 3.1.1.4]
PLA2G4B (110146125): cytosolic phospholipase A2 [K16342; EC 3.1.1.4]
PLA2G6 (110138952): calcium-independent phospholipase A2 [K16343; EC 3.1.1.4]
PRKCE (110135797): novel protein kinase C epsilon type [K18050; EC 2.7.11.13]
PRKCH (110144930): novel protein kinase C eta type [K18051; EC 2.7.11.13]
PRKCQ (110151200): novel protein kinase C theta type [K18052; EC 2.7.11.13]
PRKCB (110128474): classical protein kinase C beta type [K19662; EC 2.7.11.13]
PRKCG (110145265): classical protein kinase C gamma type [K19663; EC 2.7.11.13]
